Protoporphyrin-IX biosynthesis in Haloferax massiliensis

Class: Porphyrin-containing compound metabolism. Proteins placed by automatic annotation (unreviewed entries).

Sub-pathway: 5-aminolevulinate from L-glutamyl-tRNA(Glu)
Step 1 of 2: glutamyl-tRNA reductase (EC 1.2.1.70). Genes: hemA (BN996_03859, A0A0D6JWR2)
  (S)-4-amino-5-oxopentanoate + tRNA(Glu) + NADP(+) = L-glutamyl-tRNA(Glu) + NADPH + H(+) [RHEA:12344]
Step 2 of 2: glutamate-1-semialdehyde 2,1-aminomutase (EC 5.4.3.8). Genes: hemL (BN996_00714, A0A0D6JMX4)
  (S)-4-amino-5-oxopentanoate = 5-aminolevulinate [RHEA:14265]

Sub-pathway: coproporphyrinogen-III from 5-aminolevulinate
Step 1 of 4: porphobilinogen synthase (EC 4.2.1.24). Genes: hemB (BN996_00720, A0A0D6JNT2)
  2 5-aminolevulinate = porphobilinogen + 2 H2O + H(+) [RHEA:24064]
